Tricarboxylic acid cycle in Lachnoanaerobaculum orale

Class: Carbohydrate metabolism. Proteins placed by automatic annotation (unreviewed entries).

Sub-pathway: (S)-malate from fumarate
Step 1 of 1: fumarate hydratase (EC 4.2.1.2). Genes: fumC (EHW90_00765, A0A3P3Q2Z1)
  (S)-malate = fumarate + H2O [RHEA:12460]

Sub-pathway: isocitrate from oxaloacetate
Step 1 of 2: citrate synthase (unknown stereospecificity) (EC 2.3.3.16); citrate (Si)-synthase (EC 2.3.3.1). Genes: EHW90_05390 (A0A3P3Q5A6)
  oxaloacetate + acetyl-CoA + H2O = citrate + CoA + H(+) [RHEA:16845]

Not placed at a step:
Other members. Genes: EHW90_06605 (A0A3P3Q6C4), EHW90_07765 (A0A3P3Q736)
